Organism: Eucalyptus grandis
Source: MapMan bin assignment (PLAZA 5.0)

Genes assigned to this bin (1):
- LOC104435523 (isocitrate dehydrogenase [NAD] catalytic subunit 5, mitochondrial)

MapMan bin: Cellular respiration > tricarboxylic acid cycle > isocitrate dehydrogenase heterodimer > catalytic component
Identifier: 2.3.3.1
Parent bin: Cellular respiration > tricarboxylic acid cycle > isocitrate dehydrogenase heterodimer
